Organism: Actinomadura harenae. Proteins placed by automatic annotation (unreviewed entries).

Sub-pathway: alpha-ribazole from 5,6-dimethylbenzimidazole
Step 1 of 2: nicotinate-nucleotide--dimethylbenzimidazole phosphoribosyltransferase (EC 2.4.2.21). Genes: EBO15_42405 (A0A3M2L1Q5), EBO15_40810 (A0A3M2LII3)
  5,6-dimethylbenzimidazole + nicotinate beta-D-ribonucleotide = alpha-ribazole 5'-phosphate + nicotinate + H(+) [RHEA:11196]

Pathway: alpha-ribazole biosynthesis (nucleoside biosynthesis) in Actinomadura harenae.
